Organism: Actinomadura decatromicini. Proteins placed by automatic annotation (unreviewed entries).

Sub-pathway: (S)-malate from isocitrate
Step 2 of 2: malate synthase (EC 2.3.3.9). Genes: FXF68_21175 (A0A5D3FJV6)
  glyoxylate + acetyl-CoA + H2O = (S)-malate + CoA + H(+) [RHEA:18181]

Pathway: glyoxylate cycle (carbohydrate metabolism) in Actinomadura decatromicini.
